One subsystem of AGORA2 Micrococcus luteus RIT305, a genome-scale metabolic model of Micrococcus luteus RIT305, version 2.01: 3 reactions and 5 genes.
Reactions are grouped by the subsystem they have in other AGORA2 strains.

1. Superoxide Dismutase, EC 1.15.1.1
   2 H+ + 2 superoxide -> Hydrogen peroxide + O2  (cytoplasm)
   Genes: Micrococcus_luteus_RIT305__.RAST.CDS.1049

2. hydrogen peroxide reductase (thioredoxin), EC 1.11.1.7
   Hydrogen peroxide + Reduced thioredoxin -> 2 H2O + Oxidized thioredoxin  (cytoplasm)
   Genes: Micrococcus_luteus_RIT305__.RAST.CDS.2059 or Micrococcus_luteus_RIT305__.RAST.CDS.1982

3. Hydrogen-Peroxide:Hydrogen-Peroxide Oxidoreductase Ec:1.11.1.6
   2 Hydrogen peroxide -> 2 H2O + O2  (cytoplasm)
   Genes: Micrococcus_luteus_RIT305__.RAST.CDS.2027 or Micrococcus_luteus_RIT305__.RAST.CDS.619

Genes: Micrococcus_luteus_RIT305__.RAST.CDS.1049, Micrococcus_luteus_RIT305__.RAST.CDS.2059, Micrococcus_luteus_RIT305__.RAST.CDS.1982, Micrococcus_luteus_RIT305__.RAST.CDS.2027, Micrococcus_luteus_RIT305__.RAST.CDS.619

Subsystem: ROS detoxification